3,4-dihydroxybenzoate biosynthesis in Bergeriella denitrificans

Class: Aromatic compound metabolism. Proteins placed by automatic annotation (unreviewed entries).

Sub-pathway: 3,4-dihydroxybenzoate from 3-dehydroquinate
Step 2 of 2: 3-dehydroshikimate dehydratase (EC 4.2.1.118). Genes: lly (NCTC10295_01182, A0A378UG96)
  3-dehydroshikimate = 3,4-dihydroxybenzoate + H2O [RHEA:24848]
